# miR-27-3p (seed UCACAGU)

Organism: Mus musculus
Source: TargetScanHuman 8.0
Method: default predictions from seed matches in 3' UTRs; a lower score predicts stronger repression; sites lie in this species' sequence aligned to the human 3' UTR, and genes are matched by the human symbol

Members: mmu-miR-27a-3p UUCACAGUGGCUAAGUUCCGC; mmu-miR-27b-3p UUCACAGUGGCUAAGUUCUGC

Cumulative weighted context++ score -0.4 or lower (111):
Kcnk2 Dll4 C10orf137 Gcc2 Apaf1 Plk2 Csrp2 Itsn2 Oaf Golm1 Unc13c TBL1Y Tmsb10 Aff4 Kbtbd8 Rpgrip1l Hlx Nap1l2 Fam193b Nmb Nr2f2 Psma1 Pparg Slitrk1 Pcdh9
Aqp11 Btg2 Hbegf Ca10 Lpin1 Tfam Cdip1 Lrrc55 Ccng1 Paqr9 Npepps Rnf139 Ppp1cc Smad9 Neto1 Bltp1 Pdia5 Ncoa7 Kcnj6 Nabp1 Dcun1d4 Akirin1 Ppif Cds1 Dkk2
Ak2 Fam184a Map2k4 En2 Csdc2 Rbpms2 Spry2 Grb2 Mdm4 Trappc8 Ing5 Snx12 Tlk2 Unkl Ypel2 Nr2f6 Acta2 Pkia Chst9 Epb41l4a Fam222b C14orf1 Lbh Szrd1 Hoxb8
Nipal4 Usp46 Bdp1 CASC10 Slc6a1 Suco Lonrf1 Gosr2 Nova1 Runx1 Ube2n Mmd Rgs1 Gltp C8orf4 B4galt3 Lpar6 Gng12 Creb1 Pard6b B3gnt7 Zfp462 Cacna2d3 Trim23 Matn3
Phb1 Flrt3 Fbxw7 Mfsd2a Hoxa5 Ypel3 Onecut2 Neurl4 Nkain1 NAP1L6 Stk39

Score from -0.4 to -0.2 (354):
Plpp3 Vcf1 Tada1 Ehf Fam222a Mospd3 Cdk18 Nrep Heg1 Btg1 Nfe2l2 Rffl Peds1 Bend4 E2f7 Ccny Pdhx Plekhh2 Agpat3 RP11-122A3.2 Cntnap2 Wwc1 Bmi1 Klhl31 Prdm12
Add1 Inpp5j Retreg3 Bcl3 Tbr1 Fgf1 Usp51 Washc4 Peli2 Nfkbid Arx Pla2g1b Hsp90aa1 Wnk3 Rbbp6 Slc25a25 Ube2w Ripor2 Mdfi Csrnp1 Pds5b Cep135 Hapln1 Nrip1 Abhd17c
Zfp143 Fbxo10 Mepce Rreb1 Fzd7 Hoxc6 Foxo1 Vangl2 Frs3 Hoxa10 Syde1 Erg Fzd3 Pou3f2 Dusp5 Lpin2 Stim2 Tmem121b Grin2d Bbc3 Pou2f3 Wnt3a Shc4 Trim44 Icos
Cdhr2 Hspd1 Shisa6 Rcan2 Eml1 Zcchc24 Hoxa13 Slc1a2 Fosb Qki Cblb Abca1 Gramd1c Khsrp Brpf3 Hoxc11 Gfpt2 Irf4 Zbtb37 Vps26b St6galnac3 Tmem248 Socs4 Sesn2 Slc35f4
Ss18l1 Isl1 Tab3 Adora2b Sh3bgrl2 Pdpk1 Cbfb Fgf14 Prkcd Zbtb8b Myef2 Arhgap21 Mmgt1 Gabra6 Vapb Nrbf2 Ugcg Muc19 Cyp1b1 Otx2 Vav2 Rbm12b1 Ccnc Dot1l KIAA2018
Liph Atp6v1a Dlgap3 Efnb2 ZNF597 Marcks Ksr1 Sgms1 Rnf141 Galnt3 Galnt1 Slc39a11 Rc3h1 Sema6a Srsf1 Tmem170b Arid2 Sec24a Ank2 Afap1 Tmub1 Nxt2 Limk1 Pdzk1ip1 Mcl1
Ubr5 Tnpo1 Nln Rnf146 Eeig1 Lysmd4 Suclg2 Hipk2 RAD51L3-RFFL Flrt2 Zkscan2 Thrb Dynll2 Litaf Sowaha Cyp39a1 Wee1 Tead1 Bex3 Lpl Stx16 Spry1 Slc35f1 Mier3 Arhgef26
Nfia Galnt7 Rictor Zfp608 Glra2 Dipk1a Dcp2 Rab20 Mbtd1 Satb2 Ube2v1 Pakap Grm5 Dnajc13 Gns Xkrx Eya1 Ccdc71 Ptprj KIAA1737 Nedd4 Cables2 Dtna Marchf1 Fzd4
Zhx1 Elfn2 Zic5 Kdm3a Ndufs4 Tet1 Ino80d Ttc39a Vav3 Rybp Tbc1d4 Tgfbr3 Gata3 Rnf38 Epb41 Nr5a2 Cdh5 Hmgcr Gpam Npas3 Zmat3 Rsbn1l Agrn Appbp2 Slc6a6
Insm2 Mapk14 Fam133b Slc35f3 Mta3 Sox11 Tnrc18 Gata2 Stag1 Acvr1c Nbeal1 Lratd2 Pura Pde8b Agfg1 Ccnj Nrg1 Acer2 B4galnt4 Gmps Neurod6 Zbtb18 Plcl2 Cbfa2t3 Hecw2
Rufy3 Cpeb3 Nt5c1a Vwc2l Mknk2 Pde3b Rap2b Arhgap1 Gatc Sgpp1 Nap1l5 H3f3b Sfswap Txn2 Rit1 POC1B-GALNT4 Rps6ka5 Wbp1l COMMD3-BMI1 Zbtb42 Sp1 Smoc2 Tmcc1 KIAA1211L Hcn4
Snap25 Zfp800 Crebrf Nrarp Marchf6 Snn Pde7b Rapgef2 Cacybp Ldlr Ywhab Cyrib Rnf207 Wsb1 Kpna6 Orc5 Nrp2 Arrdc4 AL021546.6 Vegfb Adamts10 Mstn Ppp4c Srl Tmem91
Pank1 Ca7 Eif5 POM121C Ccm2 Mob1b Efna2 TMEM189-UBE2V1 Ubxn2a Pax9 Kmt2a Sorl1 Cd2ap Apex1 C19orf81 H2az1 Eya4 Rnf144a Cdh11 Zfp36l1 Mitf Plppr1 Edem3 Tsc22d2 Cabp1
Tnrc6a Pgap1 Trpv3 Fam91a1 Fbxo33 Marchf7 Brwd3 Hic1 AU040320 Capza1 Mfhas1 Tlnrd1 Psen1 St14 Zc3h12b Csf1 Tsc1 Bicc1 Ret Nrk Fam78a Grik3 Brsk1 Socs6 Drosha
Foxp4 Poglut1 Pdgfra Mtss2

Score weaker than -0.2, or not scored (643):
6430548M08Rik, Abcb9, Abhd6, Abl2, Acly, Acot11, Acsbg1, Acvr2a, Adam19, Adamtsl1, Adamtsl3, Adcy3, Adcy6, Add3, Adgrg6, Adgrl2, Aff3, Aggf1, Ago2, Ak4, Aldh1l2, Aldh4a1, Alg8, Alg9, Ammecr1l,
Amotl2, Ank1, Ank3, Ankib1, Ankrd17, Anks1, Antxr2, Apba2, Apc, Arf6, Arfgef1, ARHGAP19-SLIT1, Arid1b, Arid5b, Arih1, Arl4c, Arpp19, Asf1a, Asic1, Atad2b, Atl3, Atp11c, Atp2b1, Atpaf1, Atrx,
Atxn10, Bahd1, Baz2b, Bbx, Bcor, Bcorl1, Bend3, Bltp3a, Bmal1, Bmp2k, Bmp3, Bmpr1a, Bmpr2, Bnip3l, Brsk2, C10orf54, C11orf87, C12orf73, C15orf27, C16orf52, C17orf85, C1galt1, C1orf173, C1orf21, C1orf52,
C6orf120, C7orf41, Ca12, Cab39, Cacna1a, Cacnb2, Cacng2, Cadm1, Cald1, Calm3, Camk1d, Camk2a, Camk2d, Capn15, Casc3, Catsperg2, Cbx5, Ccdc120, Ccdc149, Ccdc50, Ccdc85c, Ccdc92, Ccn4, Ccna2, Ccng2,
Ccnk, Ccnyl1, Cd28, Cd34, Cdc42bpb, Cdh24, Cdh6, Cdk14, Cdk5r1, Cdk6, Cdk8, Cdon, Cdyl, Celf1, Cemip, Cep128, Cep85l, Cers6, Cfap97, Cfdp1, Chd2, Chd6, Chd7, Chka, Chst1,
Chst2, Ckap4, Clcn3, Clcn5, Clpp, Clstn2, Cnnm2, Cnot1, Cnot7, Coa7, Cobll1, Cog6, Col27a1, Colgalt2, Colq, Cpd, Cpeb4, Crtc1, Csnk1g1, Ctcf, Ctdsp2, Cth, Cyth1, Daam1, Dab2ip,
Dcaf12, Dcc, Dcx, Dffa, Dgkh, Dlk1, Dmrt3, Dnajc27, Dpy19l3, Dtx4, Dusp16, Dvl2, Dyrk1a, E2f6, Ebf3, Ece1, Edar, Ednra, Eepd1, Ehd3, Eif2s2, Elavl2, Ell2, Elmo1, Enah,
Enpep, Epas1, Epb41l1, Epb41l5, Epc1, Ephb2, Eri3, Ermp1, Fam13a, Fam98a, Fasn, Fbrsl1, Fbxl20, Fbxo32, Fbxo46, Fcmr, Fdx1, Fgd6, Fign, Fndc3a, Foxn3, Foxp2, Frmd6, Frmpd3, Fryl,
Fstl4, Fubp1, Gab1, Gabrb3, Galnt4, Galnt5, Garem1, Gatad2a, Gfpt1, Gipc1, Gjd2, Gk, Glipr2, Golga1, Gpd1l, Gpd2, Gpr135, Gpr174, Gpr37, Grem1, Grin2a, Gse1, Gsk3b, Gspt1, Gtf2a1,
Gtf2i, Gucy1a2, Gxylt1, Gzf1, Has2, Hat1, Hephl1, Herpud2, Hip1, Hipk3, Hivep2, Hivep3, Hmbox1, Hmgb3, Hmgcs1, Hmgxb3, Hnrnpf, Hrk, Hunk, Hycc1, Hycc2, Hyou1, Id4, Ier3, Ifitm10,
Igf1, Iglon5, Ikzf1, Ikzf2, Ikzf5, Il10, Ino80, Insr, Ippk, Irs1, Itga2, Itga5, Itgb8, Itpkc, Jazf1, Jmjd1c, Josd1, Jph1, Kat2b, Kcmf1, Kcna6, Kcnc2, Kcnj3, Kcnmb4, Kcnn3,
Kctd16, KIAA0247, KIAA0368, KIAA1045, KIAA2022, Kif21a, Kif21b, Kif3a, Kirrel1, Kitl, Klf12, Klf3, Klf7, Klf8, Klhl29, Klhl4, Kmt2c, Kmt5b, Kpna3, Kpnb1, Kras, Krr1, Larp4, Layn, Lcor,
Lgalsl, Lgi2, Lhx4, Lhx8, Lifr, Limk2, Lin7a, Lonrf3, Lox, Lpcat1, Lrba, Lrp6, Lsamp, Lsm12, Lzts3, Magi2, Magi3, Mal2, Maml2, Man1a, Man2a1, Maneal, Map1b, Map2k7, Map3k12,
Mapk10, Mapk8ip3, Mapkapk3, Mapt, Mark1, Mbnl2, Mboat2, Mdga1, Mdn1, Med12l, Med13, Med14, Mef2c, Meis2, Met, Mettl21a, Mical2, Micu3, Mier2, Minpp1, Mmp13, Mmp16, Mrps14, Msi1, Msi2,
Msl1, Msn, Mtmr4, Mycbp, Myocd, Myt1, N4bp1, Naa15, Naa50, Nav1, Nav2, Ncald, Ncam1, Ncoa1, Nebl, Necap1, Nek6, Nemp2, Neo1, Neurl1b, Nf1, Nfasc, Nfat5, Nfatc1, Nfib,
Nfx1, Ngfr, Ngly1, Nhlh2, Nhs, Nlk, Nol4, Npr1, Nptn, Nr1d2, Nr2c2, Nr6a1, Nras, Nrxn1, Nsd1, Ntn1, Nup153, Nxf1, Opa1, Osbpl11, Otulin, Pak6, Pals2, Pappa, Pappa2,
Patz1, Pax6, Pcdh10, Pcnx1, Pde10a, Pde1c, Pde3a, Pdlim4, Pdxk, Peak1, Pgm2l1, Phf13, Phlpp2, Pik3ca, Pik3r3, Pitpnm2, Pknox2, Plag1, Plagl2, Plekha3, Plekha6, Plekhh1, Plppr5, Plxnd1, Pnisr,
Poglut3, Pou4f1, Ppfia2, Ppig, Ppm1e, Ppme1, Ppp1r3f, Ppp3r1, Prdm16, Prickle2, Prkaa2, Prkg1, Prpf19, Prr14l, Prr3, Prrc2c, Ptchd1, Ptgfr, Ptgr3, Ptpn9, Ptprt, Rab11fip1, Rab11fip2, Rab14, Rab33b,
Rad54l2, Rai14, Rap1b, Rara, Rasa2, Rasal2, Rassf3, Rbbp5, Rcor3, Reln, Reps1, Reps2, Rfx3, Rgl2, Rhbdf2, Rims3, Rims4, Rlim, Rmnd5a, Rnd3, Rnf111, Rnf19b, Rngtt, Robo1, Ror1,
Rora, Rpn1, Rpn2, Rpp25, Rps6kb1, Rubcnl, Runx1t1, Rxra, Sall4, Samd10, Samd4, Sap30bp, Sbf2, Sbk1, Scai, Scn1a, Sdc2, Sec31b, Sec62, Selenon, Sema4f, Sema6d, Sema7a, Senp1, Septin11,
Septin4, Septin8, Serinc3, Serp1, Sertad2, Sesn3, Setd5, Sfpq, Sfrp1, Sfxn2, Sh2d3c, Sh3rf1, Shank3, Shb, Shprh, Sik1, Sipa1l3, Six1, Six5, Skor1, Slc10a7, Slc22a23, Slc24a4, Slc25a44, Slc27a4,
Slc35a3, Slc38a4, Slc39a13, Slc5a3, Slc6a4, Slc7a11, Slc9a7, Slco5a1, Slitrk3, Smad2, Smchd1, Snx11, Snx18, Snx30, Sos1, Sox8, Sp6, Sp7, Spata13, Spata2, Sptlc2, Spty2d1, Srek1, Srgap2, Srgap3,
Srrm2, Ssh1, St3gal6, St8sia1, St8sia4, Stimate, Stk32b, Stk40, Stmn2, Stox2, Strbp, Stx6, Sub1, Sult4a1, Suz12, Sv2a, Syt1, Syt2, Tab2, Tardbp, Tbkbp1, Tbp, Tbpl1, Tbx4, Tceanc2,
Tet3, Tfap2b, Tgfbr1, Timm8a1, Tlr4, Tmbim6, Tmed5, Tmem127, Tmem25, Tmem9b, Tmtc2, Tnf, Tnik, Tox, Tppp, Traf3, Trerf1, Trim13, Trim24, Trim71, Trip4, Trmt2a, Tspyl5, Ttc9, Txlng,
Ube2f, Ube2k, Ube2q1, Ubr1, Unc80, Uqcc1, Urgcp, Usp42, Usp49, Vangl1, Vegfc, Wbp2, Wdfy2, Wdr37, Wdtc1, Wipf2, Wnk1, Xiap, Xirp2, Xpo1, Zbtb10, Zbtb20, Zbtb34, Zbtb39, Zc3h12d,
Zeb2, Zfand3, Zfhx3, Zfhx4, Zfp1, Zfp106, Zfp148, Zfp36l2, Zfp385a, Zfp516, Zfp579, Zfp618, Zfp704, Zfp827, ZNF189, ZNF395, Zranb1, Zzz3
